1,6-anhydro-N-acetylmuramate degradation in Gallibacterium genomosp. 3

Class: Amino-sugar metabolism. Proteins placed by automatic annotation (unreviewed entries).

Member: anhydro-N-acetylmuramic acid kinase (EC 2.7.1.170). Genes: anmK (QV01_04485, A0A1A7NSP0)
  1,6-anhydro-N-acetyl-beta-muramate + ATP + H2O = N-acetyl-D-muramate 6-phosphate + ADP + H(+) [RHEA:24952]
Member: N-acetylmuramic acid 6-phosphate etherase (EC 4.2.1.126). Genes: murQ (QV01_04490, A0A1A7NSZ2)
  N-acetyl-D-muramate 6-phosphate + H2O = N-acetyl-D-glucosamine 6-phosphate + (R)-lactate [RHEA:26410]
